A KEGG organism pathway
Organism: Aspergillus puulaauensis (Eukaryotes > Fungi > Ascomycetes > Eurotiomycetes)
The steps and any description are KEGG's general ones. This genome's genes are matched to them by orthology.

[Reaction sequence 1]
1) L-Tyrosine => 3-(4-Hydroxyphenyl)pyruvate. L-Tyrosine + 2-Oxoglutarate <=> 3-(4-Hydroxyphenyl)pyruvate + L-Glutamate (R00734, EC 2.6.1.1, 2.6.1.5, 2.6.1.57, 2.6.1.9). Catalysed by histidinol-phosphate aminotransferase: HIS5 (APUU_11261A); aromatic amino acid aminotransferase I / 2-aminoadipate transaminase: ARO8_2 (APUU_51301A); aspartate aminotransferase, cytoplasmic: AAT2_1 (APUU_10370S), APUU_10448S, AAT2_2 (APUU_11137A), APUU_22140S; aspartate aminotransferase, mitochondrial: GOT2 (APUU_21059A); bifunctional aspartate aminotransferase and glutamate/aspartate-prephenate aminotransferase: APUU_20113A. Alternatively: L-Tyrosine + H2O + Oxygen <=> 3-(4-Hydroxyphenyl)pyruvate + Ammonia + Hydrogen peroxide (R00729, EC 1.4.3.2). Catalysed by L-amino-acid oxidase: APUU_20711A, APUU_21287A.
2) 3-(4-Hydroxyphenyl)pyruvate => Homogentisate. 3-(4-Hydroxyphenyl)pyruvate + Oxygen <=> Homogentisate + CO2 (R02521, EC 1.13.11.27). Catalysed by 4-hydroxyphenylpyruvate dioxygenase: APUU_21175A, APUU_30022A, APUU_30051A.
3) Homogentisate => 4-Maleylacetoacetate. Homogentisate + Oxygen <=> 4-Maleylacetoacetate (R02519, EC 1.13.11.5). Catalysed by homogentisate 1,2-dioxygenase: APUU_21177A, APUU_40341A, APUU_51366S.
4) 4-Maleylacetoacetate <=> 4-Fumarylacetoacetate (R03181, EC 5.2.1.2). Catalysed by maleylacetoacetate isomerase: APUU_21179A.
5) 4-Fumarylacetoacetate => Acetoacetate + Fumarate. Acetoacetate + Fumarate <=> 4-Fumarylacetoacetate + H2O (R01364, EC 3.7.1.2). Catalysed by fumarylacetoacetase: APUU_21178S, APUU_22122A, APUU_60919A.

[Reaction sequence 2 (genes listed for only part of it)]
1) L-Tyrosine => 3,4-Dihydroxy-L-phenylalanine. L-Tyrosine + Oxygen <=> 3,4-Dihydroxy-L-phenylalanine + H2O (R00731, EC 1.14.18.1). Catalysed by tyrosinase: APUU_10110S, APUU_11902A, APUU_50273S, APUU_70009A, APUU_70291A.
2) 3,4-Dihydroxy-L-phenylalanine => Dopamine. 3,4-Dihydroxy-L-phenylalanine <=> Dopamine + CO2 (R02080, EC 4.1.1.28). Catalysed by aromatic-L-amino-acid/L-tryptophan decarboxylase: APUU_20727S.
3) Dopamine => L-Noradrenaline. Reaction R02535. No gene is listed for this step.
4) L-Noradrenaline => L-Adrenaline. Reaction R02533. No gene is listed for this step.

[Further reactions]
  3,4-Dihydroxyphenylacetate => Homovanillate. S-Adenosyl-L-methionine + 3,4-Dihydroxyphenylacetate <=> S-Adenosyl-L-homocysteine + Homovanillate (R03304, EC 2.1.1.6). Catalysed by catechol O-methyltransferase: APUU_11065S, APUU_20516S, APUU_40961A.
  5,6-Dihydroxyindole => Indole-5,6-quinone. 2 5,6-Dihydroxyindole + Oxygen <=> 2 Indole-5,6-quinone + 2 H2O (R04884, EC 1.14.18.1). Catalysed by tyrosinase: APUU_10110S, APUU_11902A, APUU_50273S, APUU_70009A, APUU_70291A.
  L-Tyrosine => Tyramine. L-Tyrosine <=> Tyramine + CO2 (R00736, EC 4.1.1.28). Catalysed by aromatic-L-amino-acid/L-tryptophan decarboxylase: APUU_20727S.
  Tyramine => 4-Hydroxyphenylacetaldehyde. Tyramine + H2O + Oxygen <=> 4-Hydroxyphenylacetaldehyde + Ammonia + Hydrogen peroxide (R02382, EC 1.4.3.21, 1.4.3.4). Catalysed by monoamine oxidase: APUU_10378S, APUU_20277S, APUU_30082A, APUU_30100A, APUU_31346A; primary-amine oxidase: APUU_30202A, APUU_41067A, APUU_60666S, APUU_60808A, APUU_61070S, APUU_61292A, CAO1 (APUU_80268A).
  3-Fumarylpyruvate => Pyruvate + Fumarate. 3-Fumarylpyruvate + H2O <=> Fumarate + Pyruvate (R01085, EC 3.7.1.5). Catalysed by acylpyruvate hydrolase: APUU_30621A.
  L-Tyrosine => Dopaquinone. 3,4-Dihydroxy-L-phenylalanine + L-Tyrosine + Oxygen <=> Dopaquinone + 3,4-Dihydroxy-L-phenylalanine + H2O (R02078, EC 1.14.18.1). Catalysed by tyrosinase: APUU_10110S, APUU_11902A, APUU_50273S, APUU_70009A, APUU_70291A.
  2,4-Dihydroxyhept-2-enedioate => Succinate semialdehyde. Succinate semialdehyde + Pyruvate <=> 2,4-Dihydroxyhept-2-enedioate (R01647, EC 4.1.2.52). Catalysed by 4-hydroxy-2-oxoheptanedioate aldolase: APUU_21894S, APUU_22137S, APUU_40893A, APUU_80967S.
  Succinate semialdehyde => Succinate. Succinate semialdehyde + NAD+ + H2O <=> Succinate + NADH + H+ (R00713, EC 1.2.1.16). Catalysed by succinate-semialdehyde dehydrogenase / glutarate-semialdehyde dehydrogenase: APUU_12084S, APUU_20276A, APUU_20345A, APUU_30078S, UGA2_1 (APUU_40563A), APUU_41456S, UGA2_2 (APUU_51404S), APUU_61094S, APUU_80457A.
  Succinate semialdehyde => Succinate. Succinate semialdehyde + NADP+ + H2O <=> Succinate + NADPH + H+ (R00714, EC 1.2.1.16, 1.2.1.79). Catalysed by succinate-semialdehyde dehydrogenase / glutarate-semialdehyde dehydrogenase: APUU_12084S, APUU_20276A, APUU_20345A, APUU_30078S, UGA2_1, APUU_41456S, UGA2_2, APUU_61094S, APUU_80457A.
  Dopamine => 3,4-Dihydroxyphenylacetaldehyde. Dopamine + H2O + Oxygen <=> 3,4-Dihydroxyphenylacetaldehyde + Ammonia + Hydrogen peroxide (R04300, EC 1.4.3.21, 1.4.3.4). Catalysed by monoamine oxidase: APUU_10378S, APUU_20277S, APUU_30082A, APUU_30100A, APUU_31346A; primary-amine oxidase: APUU_30202A, APUU_41067A, APUU_60666S, APUU_60808A, APUU_61070S, APUU_61292A, CAO1.
  Dopamine => 3-Methoxytyramine. S-Adenosyl-L-methionine + Dopamine <=> S-Adenosyl-L-homocysteine + 3-Methoxytyramine (R04301, EC 2.1.1.6). Catalysed by catechol O-methyltransferase: APUU_11065S, APUU_20516S, APUU_40961A.
  3-Methoxytyramine => 3-Methoxy-4-hydroxyphenylacetaldehyde. 3-Methoxytyramine + H2O + Oxygen <=> 3-Methoxy-4-hydroxyphenylacetaldehyde + Hydrogen peroxide + Ammonia (R04890, EC 1.4.3.4). Catalysed by monoamine oxidase: APUU_10378S, APUU_20277S, APUU_30082A, APUU_30100A, APUU_31346A.
  L-Noradrenaline => 3,4-Dihydroxymandelaldehyde. L-Noradrenaline + H2O + Oxygen <=> 3,4-Dihydroxymandelaldehyde + Ammonia + Hydrogen peroxide (R02532, EC 1.4.3.4). Catalysed by monoamine oxidase: APUU_10378S, APUU_20277S, APUU_30082A, APUU_30100A, APUU_31346A.
  3,4-Dihydroxymandelate <=> 3-Methoxy-4-hydroxymandelate. S-Adenosyl-L-methionine + 3,4-Dihydroxymandelate <=> S-Adenosyl-L-homocysteine + 3-Methoxy-4-hydroxymandelate (R04887, EC 2.1.1.6). Catalysed by catechol O-methyltransferase: APUU_11065S, APUU_20516S, APUU_40961A.
  L-Noradrenaline => L-Normetanephrine. S-Adenosyl-L-methionine + L-Noradrenaline <=> S-Adenosyl-L-homocysteine + L-Normetanephrine (R02534, EC 2.1.1.6). Catalysed by catechol O-methyltransferase: APUU_11065S, APUU_20516S, APUU_40961A.
  L-Normetanephrine => 3-Methoxy-4-hydroxyphenylglycolaldehyde. L-Normetanephrine + H2O + Oxygen <=> 3-Methoxy-4-hydroxyphenylglycolaldehyde + Ammonia + Hydrogen peroxide (R04893, EC 1.4.3.4). Catalysed by monoamine oxidase: APUU_10378S, APUU_20277S, APUU_30082A, APUU_30100A, APUU_31346A.
  L-Adrenaline => 3,4-Dihydroxymandelaldehyde. L-Adrenaline + H2O + Oxygen <=> 3,4-Dihydroxymandelaldehyde + Methylamine + Hydrogen peroxide (R02919, EC 1.4.3.4). Catalysed by monoamine oxidase: APUU_10378S, APUU_20277S, APUU_30082A, APUU_30100A, APUU_31346A.
  L-Adrenaline => L-Metanephrine. S-Adenosyl-L-methionine + L-Adrenaline <=> S-Adenosyl-L-homocysteine + L-Metanephrine (R02920, EC 2.1.1.6). Catalysed by catechol O-methyltransferase: APUU_11065S, APUU_20516S, APUU_40961A.
  L-Metanephrine => 3-Methoxy-4-hydroxyphenylglycolaldehyde. L-Metanephrine + H2O + Oxygen <=> 3-Methoxy-4-hydroxyphenylglycolaldehyde + Hydrogen peroxide + Methylamine (R04894, EC 1.4.3.4). Catalysed by monoamine oxidase: APUU_10378S, APUU_20277S, APUU_30082A, APUU_30100A, APUU_31346A.
  3,4-Dihydroxyphenylethyleneglycol <=> 3,4-Dihydroxymandelaldehyde. 3,4-Dihydroxyphenylethyleneglycol + NAD+ <=> 3,4-Dihydroxymandelaldehyde + NADH + H+ (R04880, EC 1.1.1.1). Catalysed by S-(hydroxymethyl)glutathione dehydrogenase / alcohol dehydrogenase: FLD1 (APUU_60348S), FDH1_3 (APUU_80284S); alcohol dehydrogenase, propanol-preferring: ADH1_1 (APUU_11857S), APUU_12253A, APUU_20353A, ADH1_2 (APUU_20616A), APUU_21005A, ADH1_3 (APUU_31668A), APUU_40726A, APUU_41730A, APUU_51520A, APUU_51553S, APUU_51563S, APUU_60982S, APUU_61470A, APUU_71099S.
  3,4-Dihydroxyphenylethyleneglycol => 3-Methoxy-4-hydroxyphenylethyleneglycol. S-Adenosyl-L-methionine + 3,4-Dihydroxyphenylethyleneglycol <=> S-Adenosyl-L-homocysteine + 3-Methoxy-4-hydroxyphenylethyleneglycol (R04881, EC 2.1.1.6). Catalysed by catechol O-methyltransferase: APUU_11065S, APUU_20516S, APUU_40961A.

The pathway described above: Tyrosine metabolism - Aspergillus puulaauensis
KEGG pathway apuu00350
Class: Metabolism > Amino acid metabolism

[Modules complete in this genome]
  Tyrosine degradation, tyrosine => homogentisate (M00044)
